A KEGG organism pathway
Organism: Sulfitobacter dubius (Prokaryotes > Bacteria > Alphaproteobacteria > Sulfitobacter)
The steps and any description are KEGG's general ones. This genome's genes are matched to them by orthology.
Only part of this genome's gene assignments is listed here.

[Reaction sequence 1 (genes listed for only part of it)]
1. Malonyl-[acyl-carrier protein] => Malonyl-[acp] methyl ester. Reaction R09543.
2. Malonyl-[acp] methyl ester => 3-Ketoglutaryl-[acp] methyl ester. Malonyl-[acp] methyl ester + Malonyl-[acyl-carrier protein] <=> 3-Ketoglutaryl-[acp] methyl ester + CO2 + Acyl-carrier protein (R10115, EC 2.3.1.179, 2.3.1.41). Catalysed by 3-oxoacyl-[acyl-carrier-protein] synthase I: fabB (R1T39_15445); 3-oxoacyl-[acyl-carrier-protein] synthase II: fabF (R1T39_01720).
3. 3-Ketoglutaryl-[acp] methyl ester => 3-Hydroxyglutaryl-[acp] methyl ester. 3-Ketoglutaryl-[acp] methyl ester + NADPH + H+ <=> 3-Hydroxyglutaryl-[acp] methyl ester + NADP+ (R10116, EC 1.1.1.100). Catalysed by 3-oxoacyl-[acyl-carrier protein] reductase: fabG (R1T39_01705), R1T39_04520, R1T39_05245, R1T39_16485.
4. 3-Hydroxyglutaryl-[acp] methyl ester => Enoylglutaryl-[acp] methyl ester. 3-Hydroxyglutaryl-[acp] methyl ester <=> Enoylglutaryl-[acp] methyl ester + H2O (R10117, EC 4.2.1.59). Catalysed by 3-hydroxyacyl-[acyl-carrier-protein] dehydratase: fabZ (R1T39_04145).
5. Enoylglutaryl-[acp] methyl ester => Glutaryl-[acp] methyl ester. Enoylglutaryl-[acp] methyl ester + NADPH + H+ <=> Glutaryl-[acp] methyl ester + NADP+ (R10118, EC 1.3.1.10). Catalysed by enoyl-[acyl-carrier protein] reductase I: fabI (R1T39_02300), R1T39_15440, fabI (R1T39_18390).
6. Glutaryl-[acp] methyl ester => 3-Ketopimeloyl-[acp] methyl ester. Glutaryl-[acp] methyl ester + Malonyl-[acyl-carrier protein] <=> 3-Ketopimeloyl-[acp] methyl ester + CO2 + Acyl-carrier protein (R10119, EC 2.3.1.179, 2.3.1.41). Catalysed by 3-oxoacyl-[acyl-carrier-protein] synthase I: fabB; 3-oxoacyl-[acyl-carrier-protein] synthase II: fabF.
7. 3-Ketopimeloyl-[acp] methyl ester => 3-Hydroxypimeloyl-[acp] methyl ester. 3-Ketopimeloyl-[acp] methyl ester + NADPH + H+ <=> 3-Hydroxypimeloyl-[acp] methyl ester + NADP+ (R10120, EC 1.1.1.100). Catalysed by 3-oxoacyl-[acyl-carrier protein] reductase: fabG, R1T39_04520, R1T39_05245, R1T39_16485.
8. 3-Hydroxypimeloyl-[acp] methyl ester => Enoylpimeloyl-[acp] methyl ester. 3-Hydroxypimeloyl-[acp] methyl ester <=> Enoylpimeloyl-[acp] methyl ester + H2O (R10121, EC 4.2.1.59). Catalysed by 3-hydroxyacyl-[acyl-carrier-protein] dehydratase: fabZ.
9. Enoylpimeloyl-[acp] methyl ester => Pimeloyl-[acyl-carrier protein] methyl ester. Enoylpimeloyl-[acp] methyl ester + NADPH + H+ <=> Pimeloyl-[acyl-carrier protein] methyl ester + NADP+ (R10122, EC 1.3.1.10). Catalysed by enoyl-[acyl-carrier protein] reductase I: fabI, R1T39_15440.
10. Pimeloyl-[acyl-carrier protein] methyl ester => Pimeloyl-[acyl-carrier protein]. Reaction R09725.

Name of this pathway: Biotin metabolism - Sulfitobacter dubius
KEGG pathway sdub00780
Class: Metabolism > Metabolism of cofactors and vitamins
